A KEGG organism pathway
Organism: Bartonella heixiaziensis (Prokaryotes > Bacteria > Alphaproteobacteria > Bartonella)
Derived from the reference map by orthology, which does not show that the pathway is active here.
Only part of this genome's gene assignments is listed here.

Genes
ffs (ACRPOS_000605): signal recognition particle 4.5S RNA [K01983]
secE (ACRPOS_002445): preprotein translocase subunit SecE [K03073]
secG (ACRPOS_002265): preprotein translocase subunit SecG [K03075]
ftsY (ACRPOS_008525): fused signal recognition particle receptor [K03110]

This pathway is Protein export - Bartonella heixiaziensis.
KEGG pathway bhx03060
Class: Genetic Information Processing > Folding, sorting and degradation
